# Protein translocation > nucleus > nucleocytoplasmic transport > nuclear pore complex (NPC) > inner ring > scaffold nucleoporin (NUP205)

Organism: Oryza sativa Kitaake
Source: MapMan bin assignment (PLAZA 5.0)

Genes assigned to this bin (1):
- OsKitaake02g080100

Identifier: 23.5.1.1.2.1
Parent bin: Protein translocation > nucleus > nucleocytoplasmic transport > nuclear pore complex (NPC) > inner ring
